Polypeptide chain elongation in Helicobacter muridarum

Class: Protein biosynthesis. Proteins placed by automatic annotation (unreviewed entries).

Other members. Genes: efp (NCTC12714_00881, A0A377PUA2)
